# Carotenoid biosynthesis - Williamsia herbipolensis
KEGG pathway whr00906
Organism: Williamsia herbipolensis (Prokaryotes > Bacteria > Actinomycetota > Williamsia)
Genes are placed on KEGG's reference pathway by orthology. The organism may not use every step.
Class: Metabolism > Metabolism of terpenoids and polyketides

## Lycopene biosynthesis, geranylgeranyl-PP => lycopene (module M00097, complete in this genome)
(1) Geranylgeranyl diphosphate => Prephytoene diphosphate. 2 Geranylgeranyl diphosphate <=> Diphosphate + Prephytoene diphosphate (R02065, EC 2.5.1.32). Catalysed by 15-cis-phytoene synthase: OG579_04375.
(2) Prephytoene diphosphate => 15-cis-Phytoene. Prephytoene diphosphate <=> Diphosphate + 15-cis-Phytoene (R04218, EC 2.5.1.32). Catalysed by 15-cis-phytoene synthase: OG579_04375.
(3) 15-cis-Phytoene => 15,9'-dicis-Phytofluene. Reaction R09653. No gene is listed for this step.
(4) 15,9'-dicis-Phytofluene => 9,15,9'-tricis-zeta-Carotene. Reaction R09654. No gene is listed for this step.
(5) 9,15,9'-tricis-zeta-Carotene => 9,9'-dicis-zeta-Carotene. Reaction R09655. No gene is listed for this step.
(6) 9,9'-dicis-zeta-Carotene => 7,9,9'-tricis-Neurosporene. Reaction R09656. No gene is listed for this step.
(7) 7,9,9'-tricis-Neurosporene => 7,9,7',9'-tetracis-Lycopene. Reaction R09658. No gene is listed for this step.
(8) 7,9,7',9'-tetracis-Lycopene => Lycopene. Reaction R07512. No gene is listed for this step.
(9) From the product of step 2: 15-cis-Phytoene => all-trans-Phytofluene. 15-cis-Phytoene + Acceptor <=> all-trans-Phytofluene + Reduced acceptor (R09692, EC 1.3.99.28, 1.3.99.29, 1.3.99.31). Catalysed by phytoene desaturase: crtI (OG579_04365).
(10) all-trans-Phytofluene => all-trans-zeta-Carotene. all-trans-Phytofluene + Acceptor <=> all-trans-zeta-Carotene + Reduced acceptor (R04787, EC 1.3.99.28, 1.3.99.29, 1.3.99.31). Catalysed by phytoene desaturase: crtI.
(11) all-trans-zeta-Carotene => all-trans-Neurosporene. all-trans-zeta-Carotene + Reduced acceptor + Oxygen <=> all-trans-Neurosporene + 2 H2O + Acceptor (R04798, EC 1.3.99.26, 1.3.99.28, 1.3.99.31). Catalysed by phytoene desaturase: crtI.
(12) all-trans-Neurosporene => Lycopene. all-trans-Neurosporene + Reduced acceptor + Oxygen <=> Lycopene + Acceptor + 2 H2O (R04800, EC 1.3.99.26, 1.3.99.31). Catalysed by phytoene desaturase: crtI.

## Zeaxanthin biosynthesis, lycopene => beta-carotene => zeaxanthin (module M01045, partly present)
(1) Lycopene <=> gamma-Carotene (R05341, EC 5.5.1.19). Catalysed by lycopene beta-cyclase: OG579_02085.
(2) gamma-Carotene <=> beta-Carotene (R03824, EC 5.5.1.19). Catalysed by lycopene beta-cyclase: OG579_02085.
(3) beta-Carotene => beta-Cryptoxanthin. Reaction R07558. No gene is listed for this step.
(4) beta-Cryptoxanthin => Zeaxanthin. Reaction R07559. No gene is listed for this step.

## Further reactions
  delta-Carotene <=> alpha-Carotene (R06962, EC 5.5.1.19). Catalysed by lycopene beta-cyclase: OG579_02085.
  Prephytoene diphosphate => 15-cis-Phytoene. Prephytoene diphosphate <=> all-trans-Phytoene + Diphosphate (R07270, EC 2.5.1.32). Catalysed by 15-cis-phytoene synthase: OG579_04375.
  all-trans-Neurosporene <=> beta-Zeacarotene (R04801, EC 5.5.1.19). Catalysed by lycopene beta-cyclase: OG579_02085.
  beta-Zeacarotene <=> 7,8-Dihydro-beta-carotene (R07856, EC 5.5.1.19). Catalysed by lycopene beta-cyclase: OG579_02085.

## Modules complete in this genome
  Lycopene biosynthesis, geranylgeranyl-PP => lycopene (M00097)
